Entner-Doudoroff pathway in Marinobacter flavimaris

Class: Carbohydrate metabolism. Proteins placed by automatic annotation (unreviewed entries).

Member: phosphogluconate dehydratase (EC 4.2.1.12). Genes: edd (DXI23_02690, A0A3D8H8G9)
  6-phospho-D-gluconate = 2-dehydro-3-deoxy-6-phospho-D-gluconate + H2O [RHEA:17277]
